Cyth2
Organism: Rattus norvegicus (translated from human by orthology)
Identifier: P63035
Protein name: Cytohesin-2

Regulation collected from pathway and interaction resources:
1. Phosphorylation at Ser392 by Prkca [SIGNOR; PMID 10531036]; Prkcb [SIGNOR; PMID 10531036]; Prkcg [SIGNOR; PMID 10531036]